1,4-dihydroxy-2-naphthoate biosynthesis in Planktothrix serta PCC 8927

Class: Quinol/quinone metabolism. Proteins placed by automatic annotation (unreviewed entries).

Sub-pathway: 1,4-dihydroxy-2-naphthoate from chorismate
Step 2 of 7: 2-succinyl-5-enolpyruvyl-6-hydroxy-3-cyclohexene-1-carboxylic-acid synthase (EC 2.2.1.9). Genes: menD (PL8927_610042, A0A7Z9BUP3)
  isochorismate + 2-oxoglutarate + H(+) = 5-enolpyruvoyl-6-hydroxy-2-succinyl-cyclohex-3-ene-1-carboxylate + CO2 [RHEA:25593]
Step 3 of 7: 2-succinyl-6-hydroxy-2,4-cyclohexadiene-1-carboxylate synthase (EC 4.2.99.20). Genes: menH (PL8927_710063, A0A7Z9BXE1)
  5-enolpyruvoyl-6-hydroxy-2-succinyl-cyclohex-3-ene-1-carboxylate = (1R,6R)-6-hydroxy-2-succinyl-cyclohexa-2,4-diene-1-carboxylate + pyruvate [RHEA:25597]
Step 4 of 7: o-succinylbenzoate synthase (EC 4.2.1.113). Genes: menC (PL8927_710064, A0A7Z9BTY0)
  (1R,6R)-6-hydroxy-2-succinyl-cyclohexa-2,4-diene-1-carboxylate = 2-succinylbenzoate + H2O [RHEA:10196]
Step 6 of 7: 1,4-dihydroxy-2-naphthoyl-CoA synthase (EC 4.1.3.36). Genes: menB (PL8927_860044, A0A7Z9E453)
  2-succinylbenzoyl-CoA + H(+) = 1,4-dihydroxy-2-naphthoyl-CoA + H2O [RHEA:26562]
Step 7 of 7: 1,4-dihydroxy-2-naphthoyl-CoA hydrolase (EC 3.1.2.28). Genes: PL8927_900210 (A0A7Z9E4B8)
  1,4-dihydroxy-2-naphthoyl-CoA + H2O = 1,4-dihydroxy-2-naphthoate + CoA + H(+) [RHEA:26309]
